Metabolic network seed_Seed243230_1 of Deinococcus radiodurans (strain ATCC 13939 / DSM 20539 / JCM 16871 / CCUG 27074 / LMG 4051 / NBRC 15346 / NCIMB 9279 / VKM B-1422 / R1): one group of reactions.

- Ferredoxin:NADP+ oxidoreductase (rxn05937): NADP(+) + a reduced ferredoxin [iron-sulfur] cluster <=> NADPH + an oxidized ferredoxin [iron-sulfur] cluster [cytoplasm]. Genes: peg.678

Group: Oxidoreductases: acting on iron-sulfur proteins as donors (EC 1.18)
